# Protein translocation > nucleus > nucleocytoplasmic transport > nuclear pore complex (NPC) > transmembrane ring > nucleoporin (GP210)

Organism: Selaginella moellendorffii
Source: MapMan bin assignment (PLAZA 5.0)

Genes assigned to this bin (2):
- SMO144G0155
- SMO145G0002

Identifier: 23.5.1.1.4.1
Parent bin: Protein translocation > nucleus > nucleocytoplasmic transport > nuclear pore complex (NPC) > transmembrane ring
